# Photosynthesis > photophosphorylation > photosystem II > PS-II complex > reaction center complex > cytochrome b559 heterodimer > component alpha/PsbE

Organism: Medicago truncatula
Source: MapMan bin assignment (PLAZA 5.0)

Genes assigned to this bin (4):
- Medtr0002s0700
- Medtr4g050850
- Medtr5g055290
- Medtr6g007780

Identifier: 1.1.1.2.1.5.1
Parent bin: Photosynthesis > photophosphorylation > photosystem II > PS-II complex > reaction center complex > cytochrome b559 heterodimer
